Organism: Gluconacetobacter diazotrophicus PA1 5. Proteins placed by automatic annotation (unreviewed entries).

Sub-pathway: L-threonine from L-aspartate
Step 1 of 5: aspartate kinase (EC 2.7.2.4). Genes: lysC (GDI1909, A9HJ44)
  L-aspartate + ATP = 4-phospho-L-aspartate + ADP [RHEA:23776]
Step 2 of 5: aspartate-semialdehyde dehydrogenase (EC 1.2.1.11). Genes: asd (GDI1407, A9HFE5)
  L-aspartate 4-semialdehyde + phosphate + NADP(+) = 4-phospho-L-aspartate + NADPH + H(+) [RHEA:24284]
Step 5 of 5: threonine synthase (EC 4.2.3.1). Genes: thrC (GDI2088, A9HKE7)
  O-phospho-L-homoserine + H2O = L-threonine + phosphate [RHEA:10840]

Not placed at a step:
Other members. Genes: GDI1033 (A9HCQ4)

Pathway: L-threonine biosynthesis (amino-acid biosynthesis) in Gluconacetobacter diazotrophicus PA1 5.
